Butanoate metabolism - Enterobacter huaxiensis
KEGG pathway ehu00650
Organism: Enterobacter huaxiensis (Prokaryotes > Bacteria > Enterobacteria > Enterobacter)
Derived from the reference map by orthology, which does not show that the pathway is active here.
Class: Metabolism > Carbohydrate metabolism

[GABA (gamma-Aminobutyrate) shunt (module M00027, partly present)]
Step 1: L-Glutamate => 4-Aminobutanoate. Reaction R00261. No gene is listed for this step.
Step 2: 4-Aminobutanoate <=> Succinate semialdehyde. 4-Aminobutanoate + 2-Oxoglutarate <=> Succinate semialdehyde + L-Glutamate (R01648, EC 2.6.1.19). Catalysed by 4-aminobutyrate aminotransferase: D5067_0001450.
Step 3: Succinate semialdehyde => Succinate. Succinate semialdehyde + NAD+ + H2O <=> Succinate + NADH + H+ (R00713, EC 1.2.1.16, 1.2.1.24). Catalysed by succinate-semialdehyde dehydrogenase / glutarate-semialdehyde dehydrogenase: D5067_0002425, D5067_0020085; succinate-semialdehyde dehydrogenase: D5067_0011870. Alternatively: Succinate semialdehyde + NADP+ + H2O <=> Succinate + NADPH + H+ (R00714, EC 1.2.1.16, 1.2.1.79). Catalysed by succinate-semialdehyde dehydrogenase / glutarate-semialdehyde dehydrogenase: D5067_0002425, D5067_0020085; succinate-semialdehyde dehydrogenase: D5067_0011870.

[Further reactions]
* Acetyl-CoA <=> Acetoacetyl-CoA. 2 Acetyl-CoA <=> CoA + Acetoacetyl-CoA (R00238, EC 2.3.1.9). Catalysed by acetyl-CoA C-acetyltransferase: D5067_0004415.
* Succinate <=> Fumarate. Quinone + Succinate <=> Hydroquinone + Fumarate (R02164, EC 1.3.5.1). Catalysed by succinate dehydrogenase flavoprotein subunit: sdhA (D5067_0016300); succinate dehydrogenase iron-sulfur subunit: D5067_0016295; succinate dehydrogenase cytochrome b subunit: sdhC (D5067_0016310); succinate dehydrogenase membrane anchor subunit: sdhD (D5067_0016305); succinate dehydrogenase flavoprotein subunit: frdA (D5067_0021100); succinate dehydrogenase iron-sulfur subunit: D5067_0021105; succinate dehydrogenase subunit C: frdC (D5067_0021110); succinate dehydrogenase subunit D: frdD (D5067_0021115).
* (R)-Malate <=> Pyruvate. (R)-Malate + NAD+ <=> Pyruvate + CO2 + NADH + H+ (R00215, EC 1.1.1.83). Catalysed by tartrate dehydrogenase/decarboxylase / D-malate dehydrogenase: D5067_0011220.
* Pyruvate => Acetyl-CoA. Acetyl-CoA + Formate <=> CoA + Pyruvate (R00212, EC 2.3.1.54). Catalysed by formate C-acetyltransferase: pflB (D5067_0003030), pflB (D5067_0015220).
* Pyruvate => (S)-2-Acetolactate. (S)-2-Acetolactate + CO2 <=> 2 Pyruvate (R00226, EC 2.2.1.6). Catalysed by acetolactate synthase I/II/III large subunit: ilvB (D5067_0000175), D5067_0004050, alsS (D5067_0017040), ilvI (D5067_0019295), D5067_0022580; acetolactate synthase I/III small subunit: ilvN (D5067_0000180), ilvN (D5067_0019290); acetolactate synthase II small subunit: ilvM (D5067_0022575).
* (S)-2-Acetolactate => (R)-Acetoin. (S)-2-Acetolactate <=> (R)-Acetoin + CO2 (R02948, EC 4.1.1.5). Catalysed by acetolactate decarboxylase: budA (D5067_0017045).
* (R)-Acetoin <=> (R,R)-Butane-2,3-diol. (R,R)-Butane-2,3-diol + NAD+ <=> (R)-Acetoin + NADH + H+ (R02946, EC 1.1.1.4). Catalysed by meso-butanediol dehydrogenase / (S,S)-butanediol dehydrogenase / diacetyl reductase: D5067_0017035.
* Diacetyl => (R)-Acetoin. (R)-Acetoin + NAD+ <=> Diacetyl + NADH + H+ (R02855, EC 1.1.1.303). Catalysed by meso-butanediol dehydrogenase / (S,S)-butanediol dehydrogenase / diacetyl reductase: D5067_0017035.
* Diacetyl => (S)-Acetoin. Diacetyl + NADH + H+ <=> (S)-Acetoin + NAD+ (R09078, EC 1.1.1.304). Catalysed by meso-butanediol dehydrogenase / (S,S)-butanediol dehydrogenase / diacetyl reductase: D5067_0017035.
* (S)-Acetoin <=> (S,S)-Butane-2,3-diol. (S,S)-Butane-2,3-diol + NAD+ <=> (S)-Acetoin + NADH + H+ (R03707, EC 1.1.1.76). Catalysed by meso-butanediol dehydrogenase / (S,S)-butanediol dehydrogenase / diacetyl reductase: D5067_0017035.
* Pyruvate => Acetyl-CoA. 2 Reduced ferredoxin + Acetyl-CoA + CO2 + 2 H+ <=> 2 Oxidized ferredoxin + Pyruvate + CoA (R01196, EC 1.2.7.1). Catalysed by pyruvate-ferredoxin/flavodoxin oxidoreductase: nifJ (D5067_0010995).
* Butanal => Butanoyl-CoA. Butanal + CoA + NAD+ <=> Butanoyl-CoA + NADH + H+ (R01172, EC 1.2.1.10). Catalysed by acetaldehyde dehydrogenase / alcohol dehydrogenase: adhE (D5067_0010160).
* Crotonoyl-CoA <=> (S)-3-Hydroxybutanoyl-CoA. (S)-3-Hydroxybutanoyl-CoA <=> Crotonoyl-CoA + H2O (R03026, EC 4.2.1.17). Catalysed by enoyl-CoA hydratase: D5067_0012405; 3-hydroxyacyl-CoA dehydrogenase / enoyl-CoA hydratase / 3-hydroxybutyryl-CoA epimerase: fadJ (D5067_0007025); 3-hydroxyacyl-CoA dehydrogenase / enoyl-CoA hydratase / 3-hydroxybutyryl-CoA epimerase / enoyl-CoA isomerase: fadB (D5067_0001065).
* (S)-3-Hydroxybutanoyl-CoA <=> Acetoacetyl-CoA. (S)-3-Hydroxybutanoyl-CoA + NAD+ <=> Acetoacetyl-CoA + NADH + H+ (R01975, EC 1.1.1.35). Catalysed by 3-hydroxyacyl-CoA dehydrogenase / enoyl-CoA hydratase / 3-hydroxybutyryl-CoA epimerase: fadJ; 3-hydroxyacyl-CoA dehydrogenase / enoyl-CoA hydratase / 3-hydroxybutyryl-CoA epimerase / enoyl-CoA isomerase: fadB.
* (S)-3-Hydroxybutanoyl-CoA <=> Acetoacetyl-CoA. (S)-3-Hydroxybutanoyl-CoA + NADP+ <=> Acetoacetyl-CoA + NADPH + H+ (R01976, EC 1.1.1.157). Catalysed by 3-hydroxybutyryl-CoA dehydrogenase: paaC (D5067_0012395).
* (S)-3-Hydroxybutanoyl-CoA <=> (R)-3-Hydroxybutanoyl-CoA (R03276, EC 5.1.2.3). Catalysed by 3-hydroxyacyl-CoA dehydrogenase / enoyl-CoA hydratase / 3-hydroxybutyryl-CoA epimerase: fadJ; 3-hydroxyacyl-CoA dehydrogenase / enoyl-CoA hydratase / 3-hydroxybutyryl-CoA epimerase / enoyl-CoA isomerase: fadB.
* 4-Hydroxybutanoic acid <=> Succinate semialdehyde. 4-Hydroxybutanoic acid + NAD+ <=> Succinate semialdehyde + NADH + H+ (R01644, EC 1.1.1.61). Catalysed by 4-hydroxybutyrate dehydrogenase / sulfolactaldehyde 3-reductase: yihU (D5067_0023105).
* meso-2,3-Butanediol <=> (R)-Acetoin. meso-2,3-Butanediol + NAD+ <=> (R)-Acetoin + NADH + H+ (R10505, EC 1.1.1.-). Catalysed by meso-butanediol dehydrogenase / (S,S)-butanediol dehydrogenase / diacetyl reductase: D5067_0017035.

[Compounds on the reference map, across all species]
Pyruvate; Acetyl-CoA; L-Glutamate; 2-Oxoglutarate; Succinate; Succinyl-CoA; Fumarate; Methanol; Butanoyl-CoA; Acetoacetate; Acetone; Succinate semialdehyde; Butanoic acid; Acetoacetyl-CoA; 4-Aminobutanoate; (S)-3-Hydroxy-3-methylglutaryl-CoA; (R)-Malate; Diacetyl; (R)-Acetoin; Crotonoyl-CoA; 4-Hydroxybutanoic acid; (R)-3-Hydroxybutanoate; (S)-3-Hydroxybutanoyl-CoA; Maleic acid; Butanal; (S)-Acetoin; Propan-2-ol; Vinylacetyl-CoA; Glutaconyl-1-CoA; Butanoylphosphate; 2-Hydroxyglutarate; (R,R)-Butane-2,3-diol; (S,S)-Butane-2,3-diol; 2-Hydroxyglutaryl-CoA; (R)-3-Hydroxybutanoyl-CoA; (R)-3-((R)-3-Hydroxybutanoyloxy)butanoate; (S)-2-Acetolactate; 1-Butanol; Poly-beta-hydroxybutyrate; 3-Butynoate; 3-Butyn-1-al; 3-Butyn-1-ol; 4-Hydroxybutyryl-CoA; Methyl acetate; meso-2,3-Butanediol; Propane; Butane

[Related pathways]
* Glycolysis / Gluconeogenesis; Citrate cycle (TCA cycle); Alanine, aspartate and glutamate metabolism; Arginine and proline metabolism; Pyruvate metabolism; Vitamin B6 metabolism
